Triacylglycerol biosynthesis in Bradymonas sediminis

Class: Glycerolipid metabolism. Proteins placed by automatic annotation (unreviewed entries).

Member: diacylglycerol O-acyltransferase (EC 2.3.1.20). Genes: DN745_12500 (A0A2Z4FM79)
  an acyl-CoA + a 1,2-diacyl-sn-glycerol = a triacyl-sn-glycerol + CoA [RHEA:10868]
